Organism: Ophiocordyceps camponoti-rufipedis. Proteins placed by automatic annotation (unreviewed entries).

Sub-pathway: chorismate from D-erythrose 4-phosphate and phosphoenolpyruvate
Step 1 of 7: 3-deoxy-7-phosphoheptulonate synthase (EC 2.5.1.54). Genes: CDD80_7305 (A0A2C5YRP8)
  D-erythrose 4-phosphate + phosphoenolpyruvate + H2O = 7-phospho-2-dehydro-3-deoxy-D-arabino-heptonate + phosphate [RHEA:14717]
Step 6 of 7: 3-phosphoshikimate 1-carboxyvinyltransferase (EC 2.5.1.19); 3-dehydroquinate synthase (EC 4.2.3.4); 3-dehydroquinate dehydratase (EC 4.2.1.10); shikimate dehydrogenase (NADP(+)) (EC 1.1.1.25); shikimate kinase (EC 2.7.1.71). Genes: CDD80_2093 (A0A2C5YSN0)
  3-phosphoshikimate + phosphoenolpyruvate = 5-O-(1-carboxyvinyl)-3-phosphoshikimate + phosphate [RHEA:21256]
  7-phospho-2-dehydro-3-deoxy-D-arabino-heptonate = 3-dehydroquinate + phosphate [RHEA:21968]
  3-dehydroquinate = 3-dehydroshikimate + H2O [RHEA:21096]
  shikimate + NADP(+) = 3-dehydroshikimate + NADPH + H(+) [RHEA:17737]
  shikimate + ATP = 3-phosphoshikimate + ADP + H(+) [RHEA:13121]

Not placed at a step:
Other members. Genes: CDD80_3909 (A0A2C5XI72)

Pathway: chorismate biosynthesis (metabolic intermediate biosynthesis) in Ophiocordyceps camponoti-rufipedis.
